Glycolate biosynthesis in Martinezella multihospitum

Class: Organic acid metabolism. Proteins placed by automatic annotation (unreviewed entries).

Sub-pathway: glycolate from 2-phosphoglycolate
Step 1 of 1: phosphoglycolate phosphatase (EC 3.1.3.18). Genes: GA0061103_6268 (A0A1C3WTS0)
  2-phosphoglycolate + H2O = glycolate + phosphate [RHEA:14369]
